# Folate biosynthesis - Falco rusticolus (gyrfalcon)
KEGG pathway frs00790
Organism: Falco rusticolus (gyrfalcon) (Eukaryotes > Animals > Birds > Falconiformes)
The steps and any description are KEGG's general ones. This genome's genes are matched to them by orthology.
Only part of this genome's gene assignments is listed here.
Class: Metabolism > Metabolism of cofactors and vitamins

Molybdenum cofactor biosynthesis, GTP => molybdenum cofactor (module M00880, partly present)
(1) GTP => (8S)-3',8-Cyclo-7,8-dihydroguanosine 5'-triphosphate. Reaction R09394.
(2) (8S)-3',8-Cyclo-7,8-dihydroguanosine 5'-triphosphate => Precursor Z. Reaction R11372.
(3) Precursor Z => Molybdopterin. Precursor Z + 2 Thiocarboxy-[sulfur-carrier protein] <=> Molybdopterin + 2 Sulfur-carrier protein (R09395, EC 2.8.1.12). Catalysed by molybdopterin synthase catalytic subunit: 119141338.
(4) Molybdopterin => Adenylated molybdopterin. ATP + Molybdopterin <=> Diphosphate + Adenylated molybdopterin (R09726, EC 2.7.7.75). Catalysed by gephyrin: GPHN (119150821).
(5) Adenylated molybdopterin => Molybdoenzyme molybdenum cofactor. Adenylated molybdopterin + Molybdate <=> Molybdoenzyme molybdenum cofactor + AMP + H2O (R09735, EC 2.10.1.1). Catalysed by gephyrin: GPHN.

Further reactions
  Dihydrofolate <=> Tetrahydrofolate. Tetrahydrofolate + NAD+ <=> Dihydrofolate + NADH + H+ (R00936, EC 1.5.1.3). Catalysed by dihydrofolate reductase: DHFR (119141028).
  Dihydrofolate <=> Tetrahydrofolate. Tetrahydrofolate + NADP+ <=> Dihydrofolate + NADPH + H+ (R00939, EC 1.5.1.3). Catalysed by dihydrofolate reductase: DHFR.
  7,8-Dihydroneopterin 3'-triphosphate => 6-Carboxy-5,6,7,8-tetrahydropterin. 7,8-Dihydroneopterin 3'-triphosphate + H2O <=> 6-Carboxy-5,6,7,8-tetrahydropterin + Acetaldehyde + Triphosphate (R09959, EC 4.1.2.50). Catalysed by 6-pyruvoyltetrahydropterin/6-carboxytetrahydropterin synthase: PTS (119158234).
  7,8-Dihydroneopterin 3'-triphosphate => 6-Pyruvoyltetrahydropterin. 7,8-Dihydroneopterin 3'-triphosphate <=> 6-Pyruvoyltetrahydropterin + Triphosphate (R04286, EC 4.2.3.12). Catalysed by 6-pyruvoyltetrahydropterin/6-carboxytetrahydropterin synthase: PTS.
  6-Pyruvoyltetrahydropterin => Tetrahydrobiopterin. Tetrahydrobiopterin + 2 NADP+ <=> 6-Pyruvoyltetrahydropterin + 2 NADPH + 2 H+ (R08208, EC 1.1.1.153). Catalysed by sepiapterin reductase: SPR (119148276).
  Dihydrofolate <=> Folate. Dihydrofolate + NAD+ <=> Folate + NADH + H+ (R02235, EC 1.5.1.3). Catalysed by dihydrofolate reductase: DHFR.
  Folate => Tetrahydrofolate. Tetrahydrofolate + 2 NAD+ <=> Folate + 2 NADH + 2 H+ (R00937, EC 1.5.1.3). Catalysed by dihydrofolate reductase: DHFR.
  Folate => Tetrahydrofolate. Tetrahydrofolate + 2 NADP+ <=> Folate + 2 NADPH + 2 H+ (R00940, EC 1.5.1.3). Catalysed by dihydrofolate reductase: DHFR.
  Dihydrofolate <=> Folate. Dihydrofolate + NADP+ <=> Folate + NADPH + H+ (R02236, EC 1.5.1.3). Catalysed by dihydrofolate reductase: DHFR.
  6-Pyruvoyltetrahydropterin => 6-Lactoyl-5,6,7,8-tetrahydropterin. 6-Lactoyl-5,6,7,8-tetrahydropterin + NADP+ <=> 6-Pyruvoyltetrahydropterin + NADPH + H+ (R04285, EC 1.1.1.184). Catalysed by carbonyl reductase 1: 119142917.
  6-Lactoyl-5,6,7,8-tetrahydropterin => Tetrahydrobiopterin. Tetrahydrobiopterin + NADP+ <=> 6-Lactoyl-5,6,7,8-tetrahydropterin + NADPH + H+ (R01813, EC 1.1.1.153). Catalysed by sepiapterin reductase: SPR.
  Dihydrobiopterin <=> Tetrahydrobiopterin. Dihydrobiopterin + NADH + H+ <=> Tetrahydrobiopterin + NAD+ (R01793, EC 1.5.1.34). Catalysed by dihydropteridine reductase: QDPR (119153315).
  Tetrahydrobiopterin => 4a-Hydroxytetrahydrobiopterin. L-Tryptophan + Tetrahydrobiopterin + Oxygen <=> 5-Hydroxy-L-tryptophan + 4a-Hydroxytetrahydrobiopterin (R07213, EC 1.14.16.4). Catalysed by tryptophan 5-monooxygenase: TPH1 (119154540).
  Dihydrobiopterin <=> Tetrahydrobiopterin. Dihydrobiopterin + NADPH + H+ <=> Tetrahydrobiopterin + NADP+ (R01794, EC 1.5.1.34). Catalysed by dihydropteridine reductase: QDPR.
  7,8-Dihydrobiopterin => Tetrahydrobiopterin. Tetrahydrobiopterin + NADP+ <=> 7,8-Dihydrobiopterin + NADPH + H+ (R11765, EC 1.5.1.3). Catalysed by dihydrofolate reductase: DHFR.
  Sepiapterin => 7,8-Dihydrobiopterin. 7,8-Dihydrobiopterin + NADP+ <=> Sepiapterin + NADPH + H+ (R02975, EC 1.1.1.153, 1.1.1.184). Catalysed by sepiapterin reductase: SPR; carbonyl reductase 1: 119142917.
  6-Pyruvoyltetrahydropterin => 6-(1'-Hydroxy-2'-oxopropyl)-tetrahydropterin. 6-(1'-Hydroxy-2'-oxopropyl)-tetrahydropterin + NADP+ <=> 6-Pyruvoyltetrahydropterin + NADPH + H+ (R11763, EC 1.1.1.153). Catalysed by sepiapterin reductase: SPR.
  Molybdoenzyme molybdenum cofactor => Thio-molybdenum cofactor. Molybdoenzyme molybdenum cofactor + L-Cysteine + Reduced acceptor + H+ <=> Thio-molybdenum cofactor + L-Alanine + H2O + Acceptor (R11583, EC 2.8.1.9). Catalysed by molybdenum cofactor sulfurtransferase: MOCOS (119144345).
  THF-polyglutamate => Tetrahydrofolate. THF-polyglutamate + (n-1) H2O <=> Tetrahydrofolate + (n-1) L-Glutamate (R04242, EC 3.4.19.9). Catalysed by gamma-glutamyl hydrolase: GGH (119144416).
